Photosynthesis > photophosphorylation > photosystem II > photosynthetic acclimation > non-photochemical quenching (NPQ) > qH-type antenna quenching
Triticum dicoccoides, MapMan bin assignment (PLAZA 5.0)

Identifier: 1.1.1.5.3.2
Parent bin: Photosynthesis > photophosphorylation > photosystem II > photosynthetic acclimation > non-photochemical quenching (NPQ)
Child terms with annotated genes: Photosynthesis > photophosphorylation > photosystem II > photosynthetic acclimation > non-photochemical quenching (NPQ) > qH-type antenna quenching > NPQ-regulatory lipocalin (LCNP) (2); Photosynthesis > photophosphorylation > photosystem II > photosynthetic acclimation > non-photochemical quenching (NPQ) > qH-type antenna quenching > NPQ-regulatory protein (SOQ1) (1); Photosynthesis > photophosphorylation > photosystem II > photosynthetic acclimation > non-photochemical quenching (NPQ) > qH-type antenna quenching > NPQ-regulatory protein (ROQH1) (2)

Photosynthesis > photophosphorylation > photosystem II > photosynthetic acclimation > non-photochemical quenching (NPQ) > qH-type antenna quenching > NPQ-regulatory lipocalin (LCNP) (2):
- LOC119356554 (chloroplastic lipocalin-like)
- TRIDC2BG072100

Photosynthesis > photophosphorylation > photosystem II > photosynthetic acclimation > non-photochemical quenching (NPQ) > qH-type antenna quenching > NPQ-regulatory protein (SOQ1) (1):
LOC119290635

Photosynthesis > photophosphorylation > photosystem II > photosynthetic acclimation > non-photochemical quenching (NPQ) > qH-type antenna quenching > NPQ-regulatory protein (ROQH1) (2):
TRIDC4AG030220 TRIDC6BG012750
